L-threonine degradation via oxydo-reductase pathway in Desulfobacter postgatei 2ac9

Class: Amino-acid degradation. Proteins placed by automatic annotation (unreviewed entries).

Sub-pathway: glycine from L-threonine
Step 1 of 2: L-threonine 3-dehydrogenase (EC 1.1.1.103). Genes: tdh (DespoDRAFT_03423, I5B6S7)
  L-threonine + NAD(+) = (2S)-2-amino-3-oxobutanoate + NADH + H(+) [RHEA:13161]
